Organism: Chlorella sorokiniana. Proteins placed by automatic annotation (unreviewed entries).

Sub-pathway: L-histidine from 5-phospho-alpha-D-ribose 1-diphosphate
Step 1 of 9: ATP phosphoribosyltransferase (EC 2.4.2.17). Genes: C2E21_3629 (A0A2P6TUA8)
  1-(5-phospho-beta-D-ribosyl)-ATP + diphosphate = 5-phospho-alpha-D-ribose 1-diphosphate + ATP [RHEA:18473]
Step 3 of 9: phosphoribosyl-AMP cyclohydrolase (EC 3.5.4.19); phosphoribosyl-ATP diphosphatase (EC 3.6.1.31). Genes: C2E21_2186 (A0A2P6TYE4)
  1-(5-phospho-beta-D-ribosyl)-5'-AMP + H2O = 1-(5-phospho-beta-D-ribosyl)-5-[(5-phospho-beta-D-ribosylamino)methylideneamino]imidazole-4-carboxamide [RHEA:20049]
  1-(5-phospho-beta-D-ribosyl)-ATP + H2O = 1-(5-phospho-beta-D-ribosyl)-5'-AMP + diphosphate + H(+) [RHEA:22828]
Step 4 of 9: 1-(5-phosphoribosyl)-5-[(5-phosphoribosylamino)methylideneamino]imidazole-4-carboxamide isomerase (EC 5.3.1.16). Genes: C2E21_2882 (A0A2P6TWI2)
  1-(5-phospho-beta-D-ribosyl)-5-[(5-phospho-beta-D-ribosylamino)methylideneamino]imidazole-4-carboxamide = 5-[(5-phospho-1-deoxy-D-ribulos-1-ylimino)methylamino]-1-(5-phospho-beta-D-ribosyl)imidazole-4-carboxamide [RHEA:15469]
Step 5 of 9: imidazole glycerol-phosphate synthase (EC 4.3.2.10); glutaminase (EC 3.5.1.2). Genes: C2E21_3266 (A0A2P6TWP3)
  5-[(5-phospho-1-deoxy-D-ribulos-1-ylimino)methylamino]-1-(5-phospho-beta-D-ribosyl)imidazole-4-carboxamide + L-glutamine = D-erythro-1-(imidazol-4-yl)glycerol 3-phosphate + 5-amino-1-(5-phospho-beta-D-ribosyl)imidazole-4-carboxamide + L-glutamate + H(+) [RHEA:24793]
  L-glutamine + H2O = L-glutamate + NH4(+) [RHEA:15889]
Step 6 of 9: imidazoleglycerol-phosphate dehydratase (EC 4.2.1.19). Genes: C2E21_2755 (A0A2P6TWZ2)
  D-erythro-1-(imidazol-4-yl)glycerol 3-phosphate = 3-(imidazol-4-yl)-2-oxopropyl phosphate + H2O [RHEA:11040]
Step 8 of 9: histidinol-phosphatase (EC 3.1.3.15). Genes: C2E21_1930 (A0A2P6U025)
  L-histidinol phosphate + H2O = L-histidinol + phosphate [RHEA:14465]

Pathway: L-histidine biosynthesis (amino-acid biosynthesis) in Chlorella sorokiniana.
